Organism: Arthrobacter cheniae. Proteins placed by automatic annotation (unreviewed entries).

Sub-pathway: N(2)-acetyl-L-ornithine from L-glutamate
Step 1 of 4: amino-acid N-acetyltransferase (EC 2.3.1.1); glutamate N-acetyltransferase (EC 2.3.1.35). Genes: argJ (D6T63_05770, A0A3A5MCH1)
  L-glutamate + acetyl-CoA = N-acetyl-L-glutamate + CoA + H(+) [RHEA:24292]
  N(2)-acetyl-L-ornithine + L-glutamate = N-acetyl-L-glutamate + L-ornithine [RHEA:15349]
Step 2 of 4: acetylglutamate kinase (EC 2.7.2.8). Genes: argB (D6T63_05765, A0A3A5M460)
  N-acetyl-L-glutamate + ATP = N-acetyl-L-glutamyl 5-phosphate + ADP [RHEA:14629]
Step 3 of 4: N-acetyl-gamma-glutamyl-phosphate reductase (EC 1.2.1.38). Genes: argC (D6T63_05775, A0A3A5MF74)
  N-acetyl-L-glutamate 5-semialdehyde + phosphate + NADP(+) = N-acetyl-L-glutamyl 5-phosphate + NADPH + H(+) [RHEA:21588]
Step 4 of 4: acetylornithine transaminase (EC 2.6.1.11). Genes: argD (D6T63_05760, A0A3A5M798)
  N(2)-acetyl-L-ornithine + 2-oxoglutarate = N-acetyl-L-glutamate 5-semialdehyde + L-glutamate [RHEA:18049]

Sub-pathway: carbamoyl phosphate from bicarbonate
Step 1 of 1: carbamoyl-phosphate synthase (glutamine-hydrolyzing) (EC 6.3.5.5). Genes: carA (D6T63_03825, A0A3A5MG22)
  hydrogencarbonate + L-glutamine + 2 ATP + H2O = carbamoyl phosphate + L-glutamate + 2 ADP + phosphate + 2 H(+) [RHEA:18633]
  L-glutamine + H2O = L-glutamate + NH4(+) [RHEA:15889]
Step 1 of 1: carbamoyl-phosphate synthase (glutamine-hydrolyzing) (EC 6.3.5.5); carbamoyl-phosphate synthase (ammonia) (EC 6.3.4.16). Genes: carB (D6T63_03820, A0A3A5M6T3)
  hydrogencarbonate + L-glutamine + 2 ATP + H2O = carbamoyl phosphate + L-glutamate + 2 ADP + phosphate + 2 H(+) [RHEA:18633]
  hydrogencarbonate + NH4(+) + 2 ATP = carbamoyl phosphate + 2 ADP + phosphate + 2 H(+) [RHEA:18029]

Sub-pathway: L-arginine from L-ornithine and carbamoyl phosphate
Step 2 of 3: argininosuccinate synthase (EC 6.3.4.5). Genes: argG (D6T63_05745, A0A3A5MC38)
  L-citrulline + L-aspartate + ATP = 2-(N(omega)-L-arginino)succinate + AMP + diphosphate + H(+) [RHEA:10932]
Step 3 of 3: argininosuccinate lyase (EC 4.3.2.1). Genes: argH (D6T63_05740, A0A3A5M2M7)
  2-(N(omega)-L-arginino)succinate = fumarate + L-arginine [RHEA:24020]

Not placed at a step:
Other members. Genes: argR (D6T63_05750, A0A3A5M8M8)

Pathway: L-arginine biosynthesis (amino-acid biosynthesis) in Arthrobacter cheniae.
